Organism: Mus musculus (translated from human by orthology)
Evidence: text mining, prediction, high-throughput screens or automatic expansion of pathway diagrams; not curated as such by hand

Text-mined or predicted regulation:
Transcription factors without a cited paper, each regulates transcription of [this gene product]: Cebpa, Ctcf, Egr1, Foxa1, Hnf4a, Prdm14 [PAZAR, DoRothEA confidence D]; Ctbp2, Suz12 [ENCODE-proximal]; Nanog, Pcgf2, Pou5f1 [ReMap, DoRothEA confidence D]

Target: Olig3
Identifier: Q6PFG8
Protein name: Oligodendrocyte transcription factor 3